IMP biosynthesis via salvage pathway in Levilactobacillus suantsaii

Class: Purine metabolism. Proteins placed by automatic annotation (unreviewed entries).

Sub-pathway: IMP from hypoxanthine
Step 1 of 1: hypoxanthine phosphoribosyltransferase (EC 2.4.2.8). Genes: hpt (DXH47_07030, A0A4Q0VJM6)
  IMP + diphosphate = hypoxanthine + 5-phospho-alpha-D-ribose 1-diphosphate [RHEA:17973]
  GMP + diphosphate = guanine + 5-phospho-alpha-D-ribose 1-diphosphate [RHEA:25424]
